Organism: Lachnotalea glycerini. Proteins placed by automatic annotation (unreviewed entries).

Sub-pathway: formate from pyruvate
Step 1 of 1: formate C-acetyltransferase (EC 2.3.1.54). Genes: pflB (CG710_019990, A0A255I1U3)
  formate + acetyl-CoA = pyruvate + CoA [RHEA:11844]

Pathway: pyruvate fermentation (fermentation) in Lachnotalea glycerini.
